Solute transport > carrier-mediated transport > APC-type transporter superfamily
Solanum tuberosum, MapMan bin assignment (Mercator4 v7, UniTato)

Identifier: 24.2.3
Parent bin: Solute transport > carrier-mediated transport
Child terms with annotated genes: Solute transport > carrier-mediated transport > APC-type transporter superfamily > AAAP-type transporter activities (55); Solute transport > carrier-mediated transport > APC-type transporter superfamily > APC-type transporter activities (23); Solute transport > carrier-mediated transport > APC-type transporter superfamily > NCS-2-type transporter activities (14); Solute transport > carrier-mediated transport > APC-type transporter superfamily > SulP-type transporter activities (18); Solute transport > carrier-mediated transport > APC-type transporter superfamily > NCS-1-type transporter activities (1); Solute transport > carrier-mediated transport > APC-type transporter superfamily > borate transporter *(BOR) (6); Solute transport > carrier-mediated transport > APC-type transporter superfamily > proton:urea symporter *(DUR) (3); Solute transport > carrier-mediated transport > APC-type transporter superfamily > aromatic amino acid transporter *(HAAAP) (3); Solute transport > carrier-mediated transport > APC-type transporter superfamily > cation:chloride co-transporter *(CCC) (2); Solute transport > carrier-mediated transport > APC-type transporter superfamily > metal cation transporter *(NRAMP) (5); Solute transport > carrier-mediated transport > APC-type transporter superfamily > potassium cation transporter *(HAK/KUP/KT) (24)

Solute transport > carrier-mediated transport > APC-type transporter superfamily > AAAP-type transporter activities (55):
Soltu.DM.03G011160 Soltu.DM.02G009040 Soltu.DM.05G022850 Soltu.DM.05G010870 Soltu.DM.02G030410 Soltu.DM.10G017840 Soltu.DM.03G012720 Soltu.DM.10G023240 Soltu.DM.03G007660 Soltu.DM.09G000480 Soltu.DM.04G032170 Soltu.DM.02G005210 Soltu.DM.10G014040 Soltu.DM.08G028820 Soltu.DM.05G024380 Soltu.DM.01G050890 Soltu.DM.03G024420 Soltu.DM.10G019810 Soltu.DM.03G011420 Soltu.DM.11G010760 Soltu.DM.06G017010 Soltu.DM.04G031760 Soltu.DM.02G033950 Soltu.DM.03G011170 Soltu.DM.02G022520
Soltu.DM.04G037400 Soltu.DM.12G006380 Soltu.DM.05G021410 Soltu.DM.03G014140 Soltu.DM.03G011560 Soltu.DM.02G033940 Soltu.DM.11G009600 Soltu.DM.03G007610 Soltu.DM.05G024190 Soltu.DM.11G004270 Soltu.DM.03G003280 Soltu.DM.05G022840 Soltu.DM.07G027860 Soltu.DM.03G031540 Soltu.DM.12G019470 Soltu.DM.04G007630 Soltu.DM.06G010580 Soltu.DM.05G002690 Soltu.DM.01G051570 Soltu.DM.01G046190 Soltu.DM.03G008090 Soltu.DM.04G034490 Soltu.DM.05G022370 Soltu.DM.07G027870 Soltu.DM.10G017220
Soltu.DM.10G017830 Soltu.DM.06G010570 Soltu.DM.11G021200 Soltu.DM.03G012740 Soltu.DM.05G018390

Solute transport > carrier-mediated transport > APC-type transporter superfamily > APC-type transporter activities (23):
- Soltu.DM.02G021660
- Soltu.DM.02G013350
- Soltu.DM.08G024060
- Sotub05g019860
- Soltu.DM.01G013550
- Soltu.DM.02G004690
- Soltu.DM.10G025890
- Soltu.DM.01G001470
- Soltu.DM.10G008960
- Soltu.DM.01G051350
- Soltu.DM.10G013460
- Soltu.DM.08G021150
- Soltu.DM.12G029000
- Soltu.DM.02G013370
- LOC102602998 (probable polyamine transporter At1g31830)
- Soltu.DM.12G004030
- Soltu.DM.08G003390
- Soltu.DM.05G003990
- Soltu.DM.05G016980
- Soltu.DM.11G006920
- Soltu.DM.08G023750
- Soltu.DM.01G001450
- Soltu.DM.08G023740

Solute transport > carrier-mediated transport > APC-type transporter superfamily > NCS-2-type transporter activities (14):
Soltu.DM.03G024780 Soltu.DM.03G027950 Soltu.DM.11G002930 Soltu.DM.12G018540 Soltu.DM.06G010890 Soltu.DM.10G013900 Soltu.DM.02G015720 Soltu.DM.11G021290 Soltu.DM.06G026460 Soltu.DM.04G032490 Soltu.DM.07G016450 Soltu.DM.01G046320 Soltu.DM.05G007750 Soltu.DM.04G034350

Solute transport > carrier-mediated transport > APC-type transporter superfamily > SulP-type transporter activities (18):
Soltu.DM.03G034490, Soltu.DM.03G034860, Soltu.DM.04G021850, Soltu.DM.04G024880, Soltu.DM.04G028940, Soltu.DM.04G028950, Soltu.DM.05G005020, Soltu.DM.05G025300, Soltu.DM.06G034550, Soltu.DM.09G020160, Soltu.DM.09G024940, Soltu.DM.10G012550, Soltu.DM.10G023440, Soltu.DM.12G007160, Soltu.DM.12G007170, Soltu.DM.12G010700, Soltu.DM.12G024800, Soltu.DM.12G024810

Solute transport > carrier-mediated transport > APC-type transporter superfamily > NCS-1-type transporter activities (1):
Soltu.DM.09G004920

Solute transport > carrier-mediated transport > APC-type transporter superfamily > borate transporter *(BOR) (6):
- Soltu.DM.01G018340
- Soltu.DM.01G025250
- Soltu.DM.03G034580
- Soltu.DM.06G023600
- Soltu.DM.06G026640
- Soltu.DM.08G015450

Solute transport > carrier-mediated transport > APC-type transporter superfamily > proton:urea symporter *(DUR) (3):
Soltu.DM.08G020450, Soltu.DM.08G020700, Soltu.DM.08G020930

Solute transport > carrier-mediated transport > APC-type transporter superfamily > aromatic amino acid transporter *(HAAAP) (3):
Soltu.DM.04G018620, Soltu.DM.10G029610, Soltu.DM.11G025200

Solute transport > carrier-mediated transport > APC-type transporter superfamily > cation:chloride co-transporter *(CCC) (2):
- Soltu.DM.02G002610
- Soltu.DM.02G013380

Solute transport > carrier-mediated transport > APC-type transporter superfamily > metal cation transporter *(NRAMP) (5):
Soltu.DM.02G028050, Soltu.DM.03G030970, Soltu.DM.04G033000, Soltu.DM.04G033010, Soltu.DM.11G009690

Solute transport > carrier-mediated transport > APC-type transporter superfamily > potassium cation transporter *(HAK/KUP/KT) (24):
Soltu.DM.01G044390 Soltu.DM.02G003540 Soltu.DM.02G011430 Soltu.DM.02G032740 Soltu.DM.03G019580 Soltu.DM.04G004120 Soltu.DM.04G004170 Soltu.DM.04G004220 Soltu.DM.04G012990 Soltu.DM.04G013040 Soltu.DM.05G008070 Soltu.DM.05G008080 Soltu.DM.06G010960 Soltu.DM.06G013620 Soltu.DM.08G006250 Soltu.DM.09G023160 Soltu.DM.09G023170 Soltu.DM.09G023190 Soltu.DM.10G012770 Soltu.DM.12G003840 Soltu.DM.12G020180 Soltu.DM.12G023000 Soltu.DM.12G023010 Soltu.DM.12G023020
